EMBL GEMs Pseudorhodoplanes sinuspersici RIPI110, a genome-scale metabolic model of Pseudorhodoplanes sinuspersici RIPI110: subsystems with one or two reactions
The model file names no subsystems; reactions are grouped by the subsystem or pathway that their identifiers have in BiGG, VMH, KEGG or MetaCyc, so a group may be only a fragment of its pathway.

Benzoate degradation
- CoA + 3-Oxoadipyl-CoA => Acetyl-CoA + Succinyl-CoA in the cytosol. 3-oxoadipyl-CoA thiolase (EC 2.3.1.174), encoded by WP_086087131.1 or WP_086091327.1.

Propanoate metabolism
- ATP + CoA + Propionate (n-C3:0) => AMP + Propanoyl-CoA + Diphosphate in the cytosol. Acetyl-CoA synthase (propionate) (EC 6.2.1.17), encoded by WP_086086714.1 or WP_086086816.1.
- CoA + NAD+ + (S)-Methylmalonate semialdehyde => CO2 + NADH + Propanoyl-CoA in the cytosol. (S)-Methylmalonate semialdehyde:NAD+ oxidoreductase (CoA-propanoylating) (EC 1.2.1.27), no gene assigned.

Pyruvate Met
- Acetyl phosphate + H2O => Acetate + H+ + Phosphate in the cytosol. Acylphosphatase (2) (EC 3.6.1.7), encoded by WP_086089814.1.

Coenzymes and prosthetic groups
- 5-amino-1-(5-phospho-D-ribosyl)imidazole + H2O => 4-Amino-5-hydroxymethyl-2-methylpyrimidine + Glycolaldehyde + 0.5 O2 + Phosphate in the cytosol. 4 amino 5 hydroxymethyl 2 methylpyrimidine synthetase, encoded by WP_086086288.1.

Purine metabolism (De novo)
- 5-amino-1-(5-phospho-D-ribosyl)imidazole + ATP + CO2 + H2O => 5-amino-1-(5-phospho-D-ribosyl)imidazole-4-carboxylate + ADP + 2 H+ + Phosphate in the cytosol. Phosphoribosylaminoimidazole carboxylase  ATP dependent, encoded by WP_086086826.1 and WP_086086827.1.

IMP Biosynthesis
- 5-amino-1-(5-phospho-D-ribosyl)imidazole + CO2 <=> 5-amino-1-(5-phospho-D-ribosyl)imidazole-4-carboxylate + H+ in the cytosol. Phosphoribosylaminoimidazole carboxylase (EC 4.1.1.21), encoded by WP_086086826.1 and WP_086086827.1.

TCA cycle
- NAD+ + Dihydrolipoamide => H+ + NADH + Lipoamide in the cytosol. Pyruvate dehydrogenase (dihydrolipoamide dehydrogenase) reversible (EC 1.8.1.4), encoded by WP_086087346.1 or WP_086090070.1.
- 2-Oxoglutarate + H+ + Lipoamide <=> CO2 + S Succinyldihydrolipoamide in the cytosol. Oxoglutarate dehydrogenase (lipoamide) (EC 1.2.4.2), encoded by WP_086087348.1.

Stickland Reaction
- 2-Oxoglutarate + D-Alanine <=> D-Glutamate + Pyruvate in the cytosol. D-alanine transaminase (EC 2.6.1.21), encoded by WP_086090084.1.

Redox Metabolism
- Hydrogen peroxide + Methanol => Formaldehyde + 2 H2O in the cytosol. Peroxidase (multiple substrates) (EC 1.11.1.7), encoded by WP_086087635.1.
- Formaldehyde + H2O + NAD+ => Formate + 2 H+ + NADH in the cytosol. Aldehyde dehydrogenase  formaldehyde  NAD (EC 1.2.1.46), encoded by WP_086086563.1 or WP_086088517.1.

Ubiquinone Biosynthesis
- 2-Demethylmenaquinone 8 + S-Adenosyl-L-methionine + H+ => S-Adenosyl-L-homocysteine + Menaquinol 8 in the cytosol. S-adenosylmethione:2-demthylmenaquinone methyltransferase (menaquinone 8), encoded by WP_086087222.1.

beta-Alanine metabolism
- Beta-Alanine + Pyruvate <=> L-Alanine + Malonate semialdehyde in the cytosol. B alanine pyruvate aminotransferase (EC 2.6.1.18), no gene assigned.

Alternate Carbon and Nitrogen source, Amines and Polyamines Metabolism
- Betaine aldehyde + H2O + NADP+ => Glycine betaine + 2 H+ + NADPH in the cytosol. Betaine-aldehyde dehydrogenase (EC 1.2.1.8), encoded by WP_086086563.1 or WP_086091145.1.
- H2O + Choline sulfate => Choline + H+ + Sulfate in the cytosol. CHOLINE-SULFATASE-RXN (EC 3.1.6.6), encoded by WP_086088091.1.

Aromatic Compounds Degradation, Toluene Pathway
- O2 + Catechol => 2-Hydroxymuconate semialdehyde in the cytosol. Catechol 2 3 dioxygenase (EC 1.13.11.2), encoded by WP_086089020.1.
- H2O + 2-Hydroxymuconate semialdehyde => Formate + 2 H+ + 2-Oxopent-4-enoate in the cytosol. 2 hydroxymuconic semi aldehyde (EC 3.7.1.9), encoded by WP_086086217.1.

Other function
- Choline + FAD => Betaine aldehyde + FADH2 in the cytosol. Choline dehydrogenase  FAD dependent (EC 1.1.99.1), encoded by WP_086088025.1.

Purine metabolism
- ATP + Deoxyguanosine => ADP + DGMP + H+ in the cytosol. Deoxyguanosine kinase (EC 2.7.1.113, 2.7.1.145, 2.7.1.74), no gene assigned.

Phenylacetyl-CoA pathway
- CoA + 2 H2O + 1,2-Dihydroxy-1,2-dihydrophenylacetyl-CoA => (3S)-3-Hydroxyadipyl-CoA + Acetyl-CoA + H+ + H2 in the cytosol. 1,2-Dihydroxy-1,2-dihydrophenylacetyl-CoA Hydratase/Isomerase/Ketothiolase complex, encoded by WP_086087131.1 and WP_086087507.1 and WP_086089050.1.

Pyrimidine catabolism
- 5,6-dihydrouracil + H2O => H+ + N-Carbamoyl-beta-alanine in the cytosol. Dihydropyrimidinase (5,6-dihydrouracil) (EC 3.5.2.2), no gene assigned.
- 2 H+ + H2O + N-Carbamoyl-beta-alanine => Beta-Alanine + CO2 + Ammonium in the cytosol. B-ureidopropionase (EC 3.5.1.6), encoded by WP_086090719.1.

Riboflavin metabolism
- GTP + 3 H2O => Formate + 2 H+ + Diphosphate + 2 5 Diamino 6 hydroxy 4 5 phosphoribosylamino pyrimidine in the cytosol. GTP cyclohydrolase II, encoded by WP_086088788.1 or WP_086090802.1.
- H+ + H2O + 2 5 Diamino 6 hydroxy 4 5 phosphoribosylamino pyrimidine => 5-Amino-6-(5'-phosphoribosylamino)uracil + Ammonium in the cytosol. Diaminohydroxyphosphoribosylaminopyrimidine deaminase, encoded by WP_086091583.1.

Fatty acid synthesis
- 3 H+ + Malonyl-[acyl-carrier protein] + 2 NADPH + Octadecanoyl-ACP (n-C18:0ACP) => Acyl carrier protein + CO2 + H2O + 2 NADP+ + Eicosanoyl-ACP (n-C20:0) in the cytosol. Fatty acid biosynthesis (n-C20:0), no gene assigned.

Methane metabolism
- Formate + NAD+ => CO2 + NADH in the cytosol. Formate dehydrogenase (EC 1.2.1.2), encoded by (WP_086087192.1 and WP_086088261.1) or (WP_086087192.1 and WP_086090526.1) or (WP_086088179.1 and WP_086088180.1 and WP_086088182.1 and WP_086091372.1).

Wood Ljungadhl Pathway
- CO2 + H+ + Ferredoxin (reduced form 4:2) => Formate + Ferredoxin (oxidized form 4:2) in the cytosol. Formate Dehydrogenase(Ferredoxin dependent), encoded by WP_086088261.1.

Photosynthesis
- H+ + NADP+ + 2 Reduced ferredoxin <=> NADPH + 2 Oxidized ferredoxin in the cytosol. Ferredoxin---NADP+ reductase (EC 1.18.1.2), no gene assigned.
- H+ + NADPH + 0.5 O2 => H2O + NADP+ in the cytosol. Mehler reaction (EC 1.6.3.2), encoded by WP_086088964.1.

Glycolysis
- FAD [cytosol] + D-Gluconate [periplasm] <=> FADH2 [cytosol] + 2-Dehydro-D-gluconate [periplasm]. GADktpp (EC 1.1.99.3), encoded by WP_086088591.1 and WP_086088592.1.

Glyoxylate and dicarboxylate metabolism
- Glycolate + O2 => Glyoxylate + Hydrogen peroxide in the cytosol. Glycolate oxidase (EC 1.1.3.15), encoded by WP_086087743.1 or (WP_086088307.1 and WP_086088308.1 and WP_086088421.1).
- Glyoxylate + H2O + NAD+ => 2 H+ + NADH + Oxalate in the cytosol. Glyoxylate oxidase, encoded by WP_086086563.1 or WP_086088517.1.

Glyoxylate Metabolism
- Glyoxylate + H+ + NADH => Glycolate + NAD+ in the cytosol. Glycolate dehydrogenase (NAD) (EC 1.1.1.79), encoded by WP_086087817.1 or WP_086088166.1 or WP_086088242.1 or WP_086088960.1.
- Glyoxylate + H+ + NADPH => Glycolate + NADP+ in the cytosol. Glycolate dehydrogenase (NADP) (EC 1.1.1.79), encoded by WP_086087817.1 or WP_086088166.1 or WP_086088960.1.

Calvin cycle/Pentose phosphate pathway
- (R)-S-Lactoylglutathione <=> Reduced glutathione + Methylglyoxal in the cytosol. Glyoxalase I; Ni-dependent (EC 4.4.1.5), encoded by WP_086087273.1.

Terpenoid backbone biosynthesis
- Hydroxymethylglutaryl CoA => Acetoacetate + Acetyl-CoA in the cytosol. Hydroxymethylglutaryl-CoA lyase (EC 4.1.3.4), encoded by WP_086088996.1.

Channel-type facilitator
- Potassium [cytosol] + H+ [extracellular space] => H+ [cytosol] + Potassium [extracellular space]. Potassium transport out via proton antiport, encoded by WP_086087170.1 or WP_086087171.1 or WP_086087173.1 or WP_086087174.1 or WP_086091240.1.

Fructose and mannose metabolism
- GTP + H+ + D-Mannose 1-phosphate => GDP-D-mannose + Diphosphate in the cytosol. Mannose 1 phosphate guanylyltransferase (EC 2.7.7.13), encoded by WP_086091347.1.
- NAD+ + D-Sorbitol => D-Fructose + H+ + NADH in the cytosol. D sorbitol dehydrogenase  D fructose producing (EC 1.1.1.15), encoded by WP_086087796.1.

Inositol phosphate metabolism
- D-Glucose 6-phosphate => 1D-myo-Inositol 1-phosphate in the cytosol. Myo Inositol 1 phosphate synthase (EC 5.5.1.4), encoded by WP_086086740.1.

1 2 Propanediol Catabolism
- CoA + NAD+ + Propanal <=> H+ + NADH + Propanoyl-CoA in the cytosol. Methylmalonate-semialdehyde dehydrogenase (propanol) (EC 1.2.1.87), encoded by WP_086089530.1.

Inositol Metabolism
- CoA + Malonate semialdehyde + NAD+ => Acetyl-CoA + CO2 + NADH in the cytosol. Methylmalonate-semialdehyde dehydrogenase (malonic semialdehyde) (EC 1.2.1.27), encoded by WP_086089530.1.

Nicotinate and nicotinamide metabolism
- H+ + Nicotinate + 5-Phospho-alpha-D-ribose 1-diphosphate => Nicotinate D-ribonucleotide + Diphosphate in the cytosol. NAPRTase (EC 2.4.2.11), encoded by WP_086088476.1.

Other
- H+ + Ammonia <=> Ammonium in the cytosol. Ammomnium proton dissociation, spontaneous (no gene).

Biomass and maintenance functions
- ATP + H2O => ADP + H+ + Phosphate in the cytosol. Nucleoside-triphosphatase (ATP) (EC 3.6.4.9), encoded by WP_086086757.1 or WP_086087595.1.
- ATP + H2O => ADP + H+ + Phosphate in the cytosol. ATP maintenance requirement (EC 3.6.1.15, 3.6.1.3, 3.6.1.5), spontaneous (no gene).

Nitrite metabolism
- Nitrate + Reduced thioredoxin => H2O + Nitrite + Oxidized thioredoxin in the cytosol. NTRARz, encoded by WP_086087943.1.

Glutathione metabolism
- ATP + 2 H2O + 5-Oxoproline => ADP + L-Glutamate + H+ + Phosphate in the cytosol. 5-Oxoproline amidohydrolase (ATP-hydrolysing) (ir) (EC 3.5.2.9), encoded by WP_086086272.1.

Amino Acid Metabolism
- N2-Acetyl-L-ornithine + L-Glutamate <=> N-Acetyl-L-glutamate + Ornithine in the cytosol. Ornithine transacetylase (EC 2.3.1.35), encoded by WP_086087866.1 or WP_086090151.1.

Photorespiration/Glyoxylate Degredation
- H+ + Oxalate => CO2 + Formate in the cytosol. Oxalate decarboxylase (EC 4.1.1.2), encoded by WP_086088707.1 or WP_086089676.1.

Gluconeogenesis
- H+ + Pyruvate + Lipoamide => CO2 + S-Acetyldihydrolipoamide in the cytosol. Pyruvate dehydrogenase (lipoamide) (EC 1.2.4.1), encoded by WP_086088947.1 or WP_086090070.1.
- CoA + S-Acetyldihydrolipoamide <=> Acetyl-CoA + Dihydrolipoamide in the cytosol. Pyruvate dehydrogenase (dihydrolipoamide) reversible (EC 2.3.1.12), no gene assigned.

Phenylalanine metabolism
- H2 + O2 + Phenylacetyl-CoA => 1,2-Dihydroxy-1,2-dihydrophenylacetyl-CoA in the cytosol. Phenylacetyl-CoA oxygenase/reductase, encoded by WP_086089044.1 and WP_086089045.1 and WP_086089046.1 and WP_086089047.1 and WP_086091489.1.

Respiration
- ATP + Diphosphate => ADP + Inorganic triphosphate in the cytosol. Polyphosphate kinase, encoded by WP_086090518.1 or WP_086091429.1.
- ATP + Phosphate => ADP + Diphosphate in the cytosol. Polyphosphate kinase, encoded by WP_086091429.1.

Vitamin B6 metabolism
- O2 + Pyridoxine => Hydrogen peroxide + Pyridoxal in the cytosol. Pyridoxine oxidase (EC 1.4.3.5), encoded by WP_086088781.1 or WP_086089986.1.

Secondary transporters
- H+ [extracellular space] + D-Sorbitol [extracellular space] => H+ [cytosol] + D-Sorbitol [cytosol]. D sorbitol transport in via proton symport, no gene assigned.

Cofactor Metabolism
- Isochorismate + Succinic semialdehyde => 2-Succinyl-6-hydroxy-2,4-cyclohexadiene-1-carboxylate + Pyruvate in the cytosol. SHCHCS, no gene assigned.

Alanine, aspartate and glutamate metabolism
- Pyruvate + L-Serine <=> L-Alanine + Hydroxypyruvate in the cytosol. Serine-pyruvate aminotransferase (EC 2.6.1.51), encoded by WP_086087742.1.

Oxidoreduction of electron transfer metabolites
- H+ + NADPH + Succinyl-CoA <=> CoA + NADP+ + Succinic semialdehyde in the cytosol. Succinyl-coA reductase (NADPH) (EC 1.2.1.76), encoded by WP_086087487.1.

SUCC transport
- ATP [cytosol] + H2O [cytosol] + Succinate [extracellular space] => ADP [cytosol] + H+ [cytosol] + Phosphate [cytosol] + Succinate [cytosol]. Succinate transport via ABC system, encoded by WP_086090357.1.

Lipopolysaccharide biosynthesis
- DTDP-L-rhamnose + NADP+ <=> DTDP-4-dehydro-6-deoxy-L-mannose + H+ + NADPH in the cytosol. DTDP-4-dehydrorhamnose reductase (EC 1.1.1.133), encoded by WP_086090739.1.

Cofactor and Prosthetic Group Metabolism
- Hydrogen peroxide + Reduced thioredoxin => 2 H2O + Oxidized thioredoxin in the cytosol. Hydrogen peroxide reductase (thioredoxin) (EC 1.11.1.16), encoded by (WP_086087247.1 and WP_086087943.1) or (WP_086087530.1 and WP_086091649.1) or (WP_086087958.1 and WP_086091649.1).

ATP-driven transport
- ATP [cytosol] + H2O [cytosol] + L-Threonine [extracellular space] => ADP [cytosol] + H+ [cytosol] + Phosphate [cytosol] + L-Threonine [cytosol]. L-threonine transport via ABC system, encoded by (WP_086086021.1 and WP_086086022.1 and WP_086086023.1 and WP_086088189.1 and WP_086091340.1) or (WP_086087124.1 and WP_086089062.1 and WP_086089564.1 and WP_086089565.1 and WP_086091543.1).

Tryptophan metabolism
- 2-Oxoglutarate + L-Tryptophan <=> L-Glutamate + Indolepyruvate in the cytosol. Tryptophan transaminase (EC 2.6.1.27), encoded by WP_086087474.1 or WP_086090717.1.

UREA CYCLE
- 2 H+ + H2O + Urea => CO2 + 2 Ammonium in the cytosol. Urease (EC 3.5.1.5), encoded by (WP_086089035.1 and WP_086089037.1 and WP_086089038.1) or (WP_086089034.1 and WP_086089035.1 and WP_086089037.1 and WP_086089038.1 and WP_086089041.1 and WP_086089042.1 and WP_086089527.1).

Transport, ABC system
- ATP [cytosol] + H2O [cytosol] + Urea [periplasm] => ADP [cytosol] + H+ [cytosol] + Phosphate [cytosol] + Urea [cytosol]. Urea transport via ABC system (periplasm), encoded by WP_086087807.1 and WP_086089032.1 and WP_086089033.1 and WP_086091720.1 and WP_086091721.1.